EMBL GEMs Pedobacter cryoconitis PAMC 27485: Glutamate metabolism
Organism: Pedobacter cryoconitis PAMC 27485
6 reactions and 6 genes.
The model file names no subsystems; reactions are grouped by the subsystem or pathway that their identifiers have in BiGG, VMH, KEGG or MetaCyc, so a group may be only a fragment of its pathway.

1. Glutaminase (GLUNpp), EC 6.3.5.5
   L-Glutamine + H2O -> L-Glutamate + Ammonium  (periplasm)
   Genes: WP_068403633.1

2. Glutamine synthetase (GLNS), EC 6.3.1.2
   ATP + L-Glutamate + Ammonium -> ADP + L-Glutamine + H+ + Phosphate  (cytosol)
   Genes: WP_068395579.1

3. Glutaminase (GLUN), EC 6.3.5.5
   L-Glutamine + H2O -> L-Glutamate + Ammonium  (cytosol)
   Genes: WP_068402927.1

4. Glutamate dehydrogenase  NAD (GLUDxi), EC 1.4.1.4
   L-Glutamate + H2O + Nicotinamide adenine dinucleotide -> 2-Oxoglutarate + H+ + Nicotinamide adenine dinucleotide - reduced + Ammonium  (cytosol)
   Genes: WP_068395140.1

5. Glutamate dehydrogenase (NADP) (GLUDy), EC 1.4.1.4
   L-Glutamate + H2O + Nicotinamide adenine dinucleotide phosphate <-> 2-Oxoglutarate + H+ + Nicotinamide adenine dinucleotide phosphate - reduced + Ammonium  (cytosol)
   Genes: WP_068395140.1

6. Glutamate synthase (NADPH) (GLUSy), EC 1.4.1.13
   2-Oxoglutarate + L-Glutamine + H+ + Nicotinamide adenine dinucleotide phosphate - reduced -> 2 L-Glutamate + Nicotinamide adenine dinucleotide phosphate  (cytosol)
   Genes: WP_068398344.1 and WP_068398347.1